A0A0G2K9I8
Organism: Rattus norvegicus (translated from human by orthology)
Modification: methylation

Substrates and sites (the sources may list a subunit or partner of the modifying enzyme):
Cnbp: Arg25 [SIGNOR; PMID 24726729]; Arg27 [SIGNOR; PMID 24726729]
Khdrbs1: Arg45 [HPRD, dbPTM; PMID 12529443]; Arg52 [HPRD; PMID 12529443]; Arg291 [dbPTM; PMID 15782174]; Arg304 [HPRD, dbPTM; PMID 12529443]; Arg310 [HPRD, dbPTM; PMID 12529443]; Arg315 [HPRD, dbPTM; PMID 12529443]; Arg320 [HPRD, dbPTM; PMID 12529443]; Arg325 [HPRD, dbPTM; PMID 12529443, 15782174]; Arg331 [dbPTM; PMID 15782174]; Arg340 [dbPTM; PMID 15782174]; Arg346 [dbPTM; PMID 15782174]